OGLUM02G26870 targets (part 8 of 8)
Oryza glumaepatula, PlantRegMap

Method: promoter scan with the factor's binding motif, no further support

Genes with the motif in their promoter, continued:
EPlOGLuG00000002570, OGLUM07G21160, OGLUM01G22340, OGLUM10G12310, OGLUM03G04060, OGLUM05G24330, OGLUM03G33110, OGLUM05G13040, OGLUM03G08480, OGLUM12G11210, OGLUM04G11800, OGLUM01G01310, OGLUM12G15660, OGLUM07G10870, OGLUM10G02670, OGLUM01G22120, OGLUM04G24750, OGLUM01G01950, OGLUM05G23840, OGLUM05G29190, OGLUM06G08370, OGLUM07G18370, OGLUM05G23110, OGLUM03G18490, OGLUM01G00030,
OGLUM07G03260, OGLUM03G03650, OGLUM04G05280, OGLUM05G23270, OGLUM11G08440, OGLUM05G21790, OGLUM03G33120, OGLUM03G28790, OGLUM07G05720, OGLUM01G12400, OGLUM12G17540, OGLUM08G09710, OGLUM11G02670, OGLUM07G26460, OGLUM11G11150, OGLUM08G21350, OGLUM10G07360, OGLUM07G24490, OGLUM02G02880, OGLUM04G18050, OGLUM02G15220, OGLUM04G00280, OGLUM07G04390, OGLUM03G13170, OGLUM01G02470,
OGLUM03G13680, OGLUM03G02290, OGLUM09G04290, EPlOGLuG00000002931, OGLUM05G06860, OGLUM05G01140, OGLUM04G09890, OGLUM01G05020, OGLUM02G04180, OGLUM09G03500, OGLUM06G21610, OGLUM02G18720, OGLUM03G32530, OGLUM01G09360, OGLUM01G34830, OGLUM06G03790, OGLUM02G15400, OGLUM05G26660, OGLUM05G17710, OGLUM02G28280, EPlOGLuG00000002799, OGLUM01G26450, OGLUM11G19670, OGLUM03G08100, OGLUM05G03860,
OGLUM06G15920, OGLUM06G14150, OGLUM07G07760, OGLUM10G16300, OGLUM11G22310, OGLUM07G00140, OGLUM04G25830, OGLUM05G21430, OGLUM02G39410, OGLUM01G25380, OGLUM06G26060, OGLUM01G20190, OGLUM05G17490, OGLUM07G19400, OGLUM05G27210, OGLUM05G20930, OGLUM07G01530, OGLUM07G23230, OGLUM03G26230, OGLUM01G39000, OGLUM12G00590, OGLUM12G19140, OGLUM04G15580, OGLUM03G16330, OGLUM06G25130,
OGLUM04G16830, OGLUM03G37710, OGLUM09G20450, OGLUM03G13940, OGLUM11G08200, OGLUM01G45050, OGLUM04G28430, OGLUM07G11890, OGLUM03G18550, OGLUM05G10380, OGLUM11G19410, OGLUM02G29270, OGLUM08G24880, OGLUM03G04190, OGLUM10G15080, OGLUM08G07350, OGLUM02G29700, OGLUM07G02090, OGLUM07G08660, OGLUM02G03290, OGLUM01G34700, OGLUM06G24280, OGLUM11G05520, OGLUM02G03800, OGLUM03G32440,
OGLUM12G10430, OGLUM01G26170, OGLUM03G04500, OGLUM06G16840, OGLUM04G16000, OGLUM11G10370, OGLUM06G29130, OGLUM12G11810, OGLUM03G00110, OGLUM12G15210, OGLUM07G03630, OGLUM10G04170, OGLUM03G25580, OGLUM02G39520, OGLUM02G34320, OGLUM01G23940, OGLUM09G16060, OGLUM08G11340, OGLUM01G30570, OGLUM03G24890, OGLUM03G29100, OGLUM02G03340, OGLUM11G19220, OGLUM09G20700, OGLUM12G03430,
OGLUM03G33410, OGLUM09G09130, OGLUM08G15740, OGLUM12G20280, OGLUM02G16000, OGLUM12G10560, OGLUM01G27070, OGLUM07G23820, OGLUM03G05160, OGLUM04G14240, OGLUM05G04820, OGLUM08G06720, OGLUM01G33870, OGLUM06G26640, OGLUM10G07180, OGLUM08G04660, OGLUM01G07400, OGLUM07G04530, OGLUM11G03550, OGLUM01G48490, OGLUM02G06220, OGLUM04G11640, OGLUM02G26450, OGLUM01G08480, OGLUM06G02890,
OGLUM06G13610, OGLUM01G22510, OGLUM09G15740, OGLUM07G03030, OGLUM01G20880, OGLUM06G17100, OGLUM06G22940, OGLUM07G09930, OGLUM01G22450, OGLUM01G25020, OGLUM02G09110, OGLUM11G07990, OGLUM07G01380, OGLUM07G10080, OGLUM04G16580, OGLUM04G06060, OGLUM05G16440, OGLUM02G07360, OGLUM02G10710, OGLUM11G20380, OGLUM01G37350, OGLUM08G19360, OGLUM03G36800, OGLUM07G08850, OGLUM08G18010,
OGLUM10G17530, OGLUM03G34430, OGLUM02G12660, OGLUM06G10690, OGLUM07G07750, OGLUM09G06020, OGLUM05G01020, OGLUM02G24160, OGLUM01G26600, OGLUM05G16360, OGLUM07G22120, OGLUM12G09060, OGLUM02G05860, OGLUM06G29740, OGLUM09G04590, OGLUM08G21840, OGLUM08G21320, OGLUM01G42790, OGLUM03G32920, OGLUM08G04290, OGLUM05G11800, OGLUM02G33260, OGLUM06G20610, OGLUM07G16690, OGLUM04G07800,
OGLUM04G12150, OGLUM04G18860, OGLUM03G00460, OGLUM01G29960, OGLUM08G01220, OGLUM05G29130, OGLUM08G01040, OGLUM06G05980, OGLUM08G00930, OGLUM07G06770, OGLUM04G01880, OGLUM09G17520, OGLUM03G32040, OGLUM11G02290, OGLUM07G10730, OGLUM03G31790, OGLUM11G19530, OGLUM12G18230, OGLUM02G38920, OGLUM08G02720, OGLUM01G22130, OGLUM10G14960, OGLUM01G12690, OGLUM05G18720, OGLUM03G08410,
OGLUM10G03080, OGLUM11G20190, OGLUM06G19550, OGLUM03G33310, OGLUM04G10610, OGLUM05G05980, OGLUM10G13630, OGLUM05G27550, OGLUM03G29770, OGLUM08G16160, OGLUM03G29330, EPlOGLuG00000002033, OGLUM09G15260, OGLUM09G08710, OGLUM09G09780, OGLUM10G15600, OGLUM04G16760, OGLUM04G28000, OGLUM01G39990, OGLUM05G20490, OGLUM03G37660, OGLUM04G04750, OGLUM08G03890, OGLUM02G29410, OGLUM06G07450,
OGLUM03G24210, OGLUM05G03990, OGLUM06G16080, OGLUM03G37430, OGLUM08G10660, OGLUM07G06370, OGLUM02G36240, OGLUM04G06840, OGLUM04G04710, OGLUM02G09820, OGLUM04G29270, OGLUM06G01410, OGLUM06G22250, OGLUM02G36380, OGLUM12G20610, OGLUM05G09650, OGLUM09G21110, OGLUM01G14230, OGLUM04G03970, OGLUM01G15490, OGLUM01G19820, OGLUM12G13470, OGLUM02G05190, OGLUM12G15800, OGLUM08G05920,
OGLUM11G07790, OGLUM03G06300, OGLUM01G20690, OGLUM11G12190, OGLUM06G03140, OGLUM06G08890, OGLUM07G09770, OGLUM01G03710, OGLUM04G12950, OGLUM09G14230, OGLUM07G13200, OGLUM11G03280, OGLUM09G20860, OGLUM04G12640, OGLUM12G19240, OGLUM06G06550, OGLUM02G31700, OGLUM05G03550, OGLUM03G32340, OGLUM11G08100, OGLUM07G13620, OGLUM03G10100, OGLUM08G20840, OGLUM04G27910, OGLUM02G15160,
OGLUM04G01340, OGLUM01G42120, OGLUM07G21750, OGLUM03G01030, OGLUM02G21440, OGLUM08G02970, OGLUM11G15490, OGLUM04G19090, OGLUM09G08890, OGLUM06G20350, OGLUM10G00530, OGLUM09G09190, OGLUM07G00160, OGLUM10G07920, OGLUM08G09960, OGLUM10G03640, OGLUM04G08040, OGLUM07G05220, OGLUM09G09400, OGLUM11G02840, OGLUM10G11490, OGLUM10G12770, OGLUM10G11000, OGLUM06G15620, OGLUM02G29640,
OGLUM01G37480, OGLUM12G01440, OGLUM06G03560, OGLUM01G05730, OGLUM01G03280, OGLUM07G26380, OGLUM01G28720, OGLUM10G12260, OGLUM05G18580, OGLUM07G08640, OGLUM07G15840, OGLUM12G09750, OGLUM04G27950, OGLUM10G02630, OGLUM05G07190, OGLUM03G05100, OGLUM03G29370, OGLUM11G04410, OGLUM12G16300, OGLUM09G18010, OGLUM02G31040, OGLUM02G10870, OGLUM05G06080, OGLUM01G25230, OGLUM06G21410,
OGLUM05G01570, OGLUM04G28740, OGLUM06G12870, OGLUM04G13560, OGLUM08G05680, OGLUM02G12670, OGLUM02G02990, OGLUM11G05170, OGLUM01G22350, OGLUM01G32750, OGLUM02G10930, OGLUM04G04590, OGLUM04G09230, OGLUM02G30380, OGLUM06G08220, OGLUM04G24160, OGLUM08G08050, OGLUM02G01460, OGLUM02G39660, OGLUM02G03770, OGLUM02G04870, OGLUM03G30280, OGLUM12G22040, EPlOGLuG00000001283, OGLUM01G36420,
OGLUM07G07010, OGLUM04G06520, OGLUM03G18950, OGLUM03G08010, OGLUM09G19930, OGLUM12G17730, OGLUM02G38250, OGLUM01G08800, OGLUM09G14190, OGLUM12G02010, OGLUM12G00240, OGLUM04G02020, OGLUM12G05450, OGLUM06G25940, OGLUM07G21140, OGLUM08G00800, OGLUM05G05690, OGLUM04G07270, OGLUM04G00450, OGLUM06G18720, OGLUM05G26640, OGLUM07G10230, OGLUM12G11830, OGLUM01G49080, OGLUM08G19280,
OGLUM11G13360, OGLUM01G12920, OGLUM10G04250, OGLUM06G08210, OGLUM01G47250, OGLUM03G03880, OGLUM11G22700, OGLUM01G32570, OGLUM08G18880, OGLUM04G02670, OGLUM03G09970, OGLUM08G22910, OGLUM07G22570, OGLUM08G22810, OGLUM07G23710, OGLUM10G08860, OGLUM04G01930, OGLUM04G02690, OGLUM11G05280, OGLUM04G15030, OGLUM10G16210, OGLUM10G15530, OGLUM01G43130, OGLUM12G05260, OGLUM03G11030,
OGLUM03G14700, OGLUM11G13420, OGLUM01G44840, OGLUM12G07530, OGLUM06G19850, OGLUM03G05070, OGLUM03G38380, OGLUM11G07660, OGLUM11G01940, OGLUM12G12980, OGLUM05G14490, OGLUM04G09330, OGLUM03G32050, OGLUM08G06290, OGLUM07G16900, OGLUM01G10040, OGLUM01G18580, OGLUM09G13340, OGLUM01G43020, OGLUM11G07040, OGLUM10G10610, OGLUM08G01080, OGLUM06G24830, OGLUM04G00550, OGLUM02G37160,
OGLUM05G05150, OGLUM09G21200, OGLUM01G06300, OGLUM06G28240, OGLUM06G10640, OGLUM06G18730, OGLUM12G14780, OGLUM09G07700, OGLUM05G00640, OGLUM11G10820, OGLUM07G25790, OGLUM05G00940, OGLUM09G04240, OGLUM02G05840, OGLUM11G05660, OGLUM02G15740, OGLUM08G16050, OGLUM01G36710, OGLUM07G20150, OGLUM05G06230, OGLUM12G08440, OGLUM03G18530, EPlOGLuG00000001270, OGLUM02G20610, OGLUM03G13860,
OGLUM04G09780, OGLUM02G11720, EPlOGLuG00000001794, OGLUM08G03600, OGLUM02G35470, OGLUM02G09440, OGLUM03G23190, OGLUM01G08210, OGLUM08G03540, OGLUM09G14940, OGLUM06G28400, OGLUM02G39000, OGLUM04G08300, OGLUM03G36700, OGLUM01G24630, OGLUM10G08990, OGLUM03G23910, OGLUM06G19690, OGLUM08G02850, OGLUM07G10350, OGLUM04G13600, OGLUM11G06220, OGLUM08G13000, OGLUM11G21040, OGLUM04G28380,
OGLUM02G14380, OGLUM02G26870, OGLUM05G17150, OGLUM02G19610, OGLUM12G15920, OGLUM12G07440, OGLUM10G18410, OGLUM03G16210, OGLUM05G03780, OGLUM09G14320, OGLUM05G19340, OGLUM05G11780, OGLUM10G06970, OGLUM10G19430, OGLUM02G21140, OGLUM04G24780, OGLUM06G18600, OGLUM05G13110, OGLUM09G04550, OGLUM11G10420, OGLUM08G22000, OGLUM01G35290, OGLUM10G09330, OGLUM08G18970, OGLUM05G19930,
OGLUM09G09640, OGLUM01G23200, OGLUM01G25950, OGLUM05G01610, OGLUM01G22270, OGLUM06G13630, OGLUM06G19480, OGLUM12G21350, OGLUM03G36170, OGLUM06G09170, OGLUM04G13120, EPlOGLuG00000001630, OGLUM12G03910, OGLUM12G04990, OGLUM06G28180, OGLUM07G09040, OGLUM08G16710, OGLUM03G33640, OGLUM03G36050, OGLUM04G24760, OGLUM04G15740, OGLUM03G21650, OGLUM02G25040, OGLUM03G25460, OGLUM07G25270,
OGLUM05G10360, OGLUM12G00600, OGLUM07G02450, OGLUM01G04370, OGLUM03G06360, OGLUM01G09950, OGLUM12G12510, OGLUM03G11160, OGLUM12G13290, OGLUM03G32760, OGLUM07G05110, OGLUM08G16880, OGLUM05G06680, OGLUM11G04540, OGLUM07G14440, OGLUM05G04450, OGLUM11G18540, OGLUM08G22160, OGLUM01G04040, OGLUM04G12970, OGLUM03G08430, OGLUM10G14230, OGLUM06G04160, OGLUM11G16860, OGLUM02G39580,
OGLUM07G16260, OGLUM03G37610, OGLUM08G16620, OGLUM10G19720, OGLUM08G17310, OGLUM11G04480, OGLUM04G28310, OGLUM01G47980, OGLUM09G09270, OGLUM02G23860, OGLUM02G01940, OGLUM06G29330, OGLUM10G16250, OGLUM05G29730, OGLUM10G17450, OGLUM10G16780, OGLUM01G38690, OGLUM03G34640, OGLUM06G16860, OGLUM02G18190, OGLUM04G26700, OGLUM03G28720, OGLUM02G12960, OGLUM07G01410, OGLUM03G21480,
OGLUM04G04370, OGLUM08G17340, OGLUM07G25280, OGLUM07G07220, OGLUM08G15250, OGLUM11G02960, OGLUM09G02990, OGLUM12G20200, OGLUM01G24460, OGLUM06G24910, OGLUM06G04650, OGLUM01G22030, EPlOGLuG00000000251, OGLUM07G01570, OGLUM02G37450, OGLUM08G18610, OGLUM01G08100, OGLUM11G03030, OGLUM07G19980, OGLUM01G47930, OGLUM09G04340, OGLUM05G00720, OGLUM05G06360, OGLUM08G15710, OGLUM03G02180,
OGLUM10G08680, OGLUM08G16410, OGLUM10G04110, OGLUM02G23340, OGLUM12G01650, OGLUM08G15870, OGLUM08G19520, OGLUM10G02910, OGLUM05G20420, OGLUM01G15870, OGLUM06G25070, OGLUM05G23020, OGLUM11G03190, OGLUM07G03540, OGLUM12G11410, OGLUM03G06930, OGLUM08G08390, OGLUM03G33850, OGLUM07G02800, OGLUM02G06410, OGLUM12G03280, OGLUM04G10310, OGLUM01G14960, OGLUM03G04680, OGLUM06G28540,
OGLUM09G15450, OGLUM08G14010, EPlOGLuG00000002871, OGLUM05G20340, OGLUM08G00410, OGLUM03G15710, OGLUM11G03220, OGLUM02G18070, OGLUM04G06780, OGLUM12G14920, OGLUM08G09150, OGLUM11G11060, OGLUM01G27870, OGLUM10G15500, OGLUM05G26450, OGLUM04G29900, OGLUM09G05200, OGLUM04G08450, OGLUM09G18680, OGLUM03G27370, OGLUM02G21730, OGLUM02G35300, EPlOGLuG00000003317, OGLUM07G04000, OGLUM09G08910,
OGLUM12G15350, OGLUM03G29590, OGLUM03G11540, OGLUM08G01000, OGLUM06G26910, OGLUM05G00410, OGLUM01G19970, OGLUM02G15570, OGLUM04G11230, OGLUM11G10210, OGLUM09G00050, OGLUM08G11010, OGLUM01G21790, OGLUM03G22360, OGLUM12G00060, OGLUM08G17030, OGLUM03G31340, OGLUM06G29160, OGLUM02G11160, OGLUM08G12980, OGLUM06G11930, OGLUM12G01500, OGLUM02G23500, OGLUM01G44160, OGLUM12G08060,
OGLUM03G29660, OGLUM02G06240, OGLUM05G10440, OGLUM08G03150, OGLUM01G11430, OGLUM08G01680, OGLUM01G07820, OGLUM06G24180, OGLUM10G10500, OGLUM10G08690, OGLUM11G20350, OGLUM08G05080, OGLUM11G19040, EPlOGLuG00000000542, OGLUM06G19800, OGLUM03G17060, OGLUM10G10330, OGLUM02G22690, EPlOGLuG00000002990, OGLUM04G15530, EPlOGLuG00000002681, EPlOGLuG00000000060, OGLUM12G19460, OGLUM03G22060, OGLUM01G10010,
OGLUM01G33470, OGLUM05G03280, OGLUM06G12880, OGLUM08G14960, OGLUM09G10950, OGLUM02G11080, OGLUM08G08610, OGLUM02G06520, OGLUM09G06100, OGLUM07G06630, OGLUM09G18640, OGLUM01G46290, OGLUM06G07960, OGLUM05G08390, OGLUM03G29250, OGLUM06G14010, OGLUM01G03080, OGLUM10G13760, OGLUM04G03640, OGLUM06G26100, OGLUM02G33640, OGLUM10G09080, OGLUM10G15240, OGLUM04G05450, OGLUM06G01610,
OGLUM02G21990, OGLUM02G22060, OGLUM03G30700, OGLUM03G21970, EPlOGLuG00000003106, OGLUM04G24850, OGLUM12G15650, OGLUM06G21250, EPlOGLuG00000002297, OGLUM03G39950, OGLUM10G15180, OGLUM03G02810, OGLUM01G16640, OGLUM06G05660, OGLUM03G31540, OGLUM01G18390, OGLUM08G03900, OGLUM09G03360, EPlOGLuG00000000601, OGLUM03G25250, OGLUM02G18560, OGLUM03G32750, OGLUM03G08150, OGLUM08G01330, OGLUM05G19540,
OGLUM05G28800, OGLUM11G06390, OGLUM09G04370, OGLUM01G34860, OGLUM07G00860, OGLUM10G14340, OGLUM06G13140, OGLUM05G05940, OGLUM08G25290, OGLUM08G08380, OGLUM02G36670, OGLUM10G15110, OGLUM01G21180, OGLUM06G05680, OGLUM08G21960, OGLUM07G03690, OGLUM08G11830, OGLUM02G27130, OGLUM04G13940, OGLUM01G45470, OGLUM01G48860, OGLUM02G01050, OGLUM07G22180, OGLUM01G18870, OGLUM09G12330,
OGLUM02G04690, OGLUM11G00460, OGLUM06G24460, OGLUM09G05620, OGLUM02G23000, OGLUM02G14300, OGLUM10G06660, OGLUM01G41330, OGLUM11G14800, OGLUM01G43860, OGLUM06G05690, OGLUM06G10380, OGLUM02G25460, OGLUM08G15330, OGLUM12G08920, OGLUM10G06680, OGLUM10G09020, OGLUM07G10370, OGLUM02G10230, OGLUM08G10640, OGLUM09G12860, OGLUM03G38930, OGLUM02G02400, OGLUM04G03350, EPlOGLuG00000003408,
OGLUM05G17580, OGLUM01G28080, OGLUM02G35080, OGLUM02G07200, OGLUM10G08670, OGLUM05G22010, OGLUM01G08870, OGLUM10G13160, OGLUM04G14000, OGLUM11G12340, OGLUM03G05670, OGLUM02G22760, OGLUM03G21490, OGLUM08G21020, OGLUM09G16800, OGLUM08G23060, OGLUM07G04830, OGLUM04G12630, OGLUM10G03860, OGLUM07G22270, OGLUM09G16780, OGLUM08G01920, OGLUM07G05960, OGLUM04G22990, OGLUM07G15490,
OGLUM02G14880, OGLUM06G16910, OGLUM05G06950, OGLUM09G04160, OGLUM05G10800, OGLUM03G27630, OGLUM12G15590, OGLUM03G12250, OGLUM03G08260, OGLUM10G13970, OGLUM09G01660, OGLUM07G24560, OGLUM09G17610, OGLUM08G20970, OGLUM11G01070, OGLUM05G03260, OGLUM01G39400, OGLUM07G09090, OGLUM05G03250, OGLUM02G19040, OGLUM08G19150, OGLUM08G20220, OGLUM01G30520, OGLUM04G19380, OGLUM01G04450,
OGLUM10G18430, OGLUM07G08470, OGLUM06G28920, OGLUM11G21460, OGLUM03G34500, OGLUM05G12290, OGLUM10G14110, OGLUM04G08100, OGLUM05G07200, OGLUM07G24470, OGLUM10G01880, OGLUM11G15510, OGLUM09G12840, OGLUM01G04360, OGLUM01G27230, OGLUM06G21790, OGLUM12G19630, OGLUM01G42900, OGLUM07G10670, OGLUM07G23950, OGLUM06G23720, OGLUM04G17700, OGLUM05G20670, EPlOGLuG00000000576, OGLUM04G12010,
OGLUM10G03650, OGLUM09G01840, OGLUM10G09170, OGLUM01G17110, OGLUM11G00970, OGLUM10G09040, OGLUM12G00890, OGLUM06G29440, OGLUM01G34460, OGLUM02G15390, OGLUM03G31570, OGLUM07G17980, OGLUM01G23540, OGLUM01G36650, OGLUM11G15030, OGLUM12G13700, OGLUM05G02050, OGLUM08G02480, OGLUM02G08150, OGLUM08G17790, OGLUM03G09120, OGLUM12G10440, OGLUM07G04660, OGLUM10G15070, OGLUM10G03610,
EPlOGLuG00000000283, OGLUM11G21590, OGLUM10G11220, OGLUM01G11450, OGLUM01G49650, OGLUM01G40920, OGLUM03G09700, OGLUM12G03970, OGLUM03G29340, OGLUM06G21980, OGLUM09G00770, OGLUM01G03630, OGLUM02G00510, OGLUM08G03050, OGLUM02G31820, OGLUM11G16100, OGLUM06G02640, OGLUM04G20830, OGLUM07G15940, OGLUM10G15710, OGLUM04G27720, OGLUM08G17500, OGLUM04G29860, OGLUM12G17130, OGLUM01G45100,
OGLUM04G26070, OGLUM10G12780, OGLUM04G30250, OGLUM01G13530, OGLUM02G05930, OGLUM10G15750, OGLUM12G08430, OGLUM08G14720, OGLUM09G06220, OGLUM03G32060, OGLUM04G05120, OGLUM03G28900, OGLUM05G18100, OGLUM05G12380, OGLUM10G18350, OGLUM06G02630, OGLUM01G29860, OGLUM01G43700, OGLUM01G24420, OGLUM03G05710, OGLUM03G34220, OGLUM06G16980, OGLUM07G26660, OGLUM03G07380, OGLUM03G30800,
EPlOGLuG00000000902, OGLUM01G08010, OGLUM04G07610, OGLUM01G45440, OGLUM02G27940, OGLUM04G13280, OGLUM05G13470, OGLUM03G36630, OGLUM11G00770, OGLUM02G23570, OGLUM10G07680, OGLUM02G20150, OGLUM01G09070, OGLUM01G41770, OGLUM12G21630, OGLUM12G17060, OGLUM01G01540, OGLUM04G13700, OGLUM11G20140, OGLUM01G15910, OGLUM07G25340, OGLUM06G01130, OGLUM04G29610, OGLUM07G13680, OGLUM04G18870,
OGLUM07G09500, OGLUM03G28740, OGLUM08G07400, OGLUM06G05020, OGLUM07G08820, OGLUM05G09500, OGLUM07G26530, OGLUM04G12020, OGLUM10G16580, OGLUM01G20900, OGLUM08G24810, EPlOGLuG00000003415, OGLUM12G07700, OGLUM09G14810, OGLUM03G30010, OGLUM04G10330, EPlOGLuG00000003214, OGLUM08G13220, OGLUM04G29400, OGLUM01G50070, OGLUM03G15070, OGLUM08G13280, OGLUM05G11790, OGLUM04G26190, OGLUM09G16150,
OGLUM04G22430, OGLUM01G07590, OGLUM08G01090, OGLUM01G25960, OGLUM09G18510, OGLUM09G10100, OGLUM11G12790, OGLUM03G18440, OGLUM05G03000, OGLUM06G08790, OGLUM03G05230, EPlOGLuG00000000332, OGLUM06G28730, OGLUM01G12110, OGLUM10G15650, OGLUM03G01600, OGLUM06G29680, OGLUM07G01460, OGLUM01G18810, OGLUM07G07790, OGLUM10G17580, OGLUM01G31020, OGLUM02G27680, OGLUM03G37540, OGLUM09G08830,
OGLUM01G17640, OGLUM11G17490, OGLUM02G11140, OGLUM11G07890, OGLUM08G18990, OGLUM08G15600, OGLUM05G05050, OGLUM07G04840, OGLUM02G20140, OGLUM03G11140, EPlOGLuG00000000851, OGLUM02G10690, OGLUM02G08340, OGLUM06G20660, OGLUM06G17390, OGLUM06G22920, OGLUM03G02640, OGLUM01G05400, OGLUM01G35080, OGLUM08G02030, OGLUM05G24100, OGLUM12G06100, OGLUM01G03290, OGLUM03G19380, OGLUM07G13140,
OGLUM06G22120, OGLUM06G09280, OGLUM02G23300, OGLUM10G15060, OGLUM03G38540, OGLUM08G20460, OGLUM11G22680, OGLUM02G09740, OGLUM03G12430, OGLUM10G08730, EPlOGLuG00000000256, OGLUM07G24980, OGLUM11G19900, OGLUM03G41640, OGLUM07G11750, OGLUM10G18910, OGLUM09G06010, OGLUM03G38110, OGLUM11G19080, OGLUM03G18650, OGLUM01G15460, OGLUM03G29460, OGLUM02G12410, OGLUM02G02920, OGLUM04G16120,
OGLUM05G26670, OGLUM01G45570, OGLUM11G09520, OGLUM12G02580, OGLUM05G12650, OGLUM07G03050, OGLUM05G14340, OGLUM06G20670, OGLUM11G03520, OGLUM01G00940, OGLUM02G23020, OGLUM03G18400, OGLUM02G36070, OGLUM05G17730, OGLUM11G03720, OGLUM05G10350, OGLUM10G11900, OGLUM12G04880, OGLUM05G10100, EPlOGLuG00000000904, OGLUM03G14020, OGLUM03G01010, OGLUM01G41560, OGLUM05G03710, OGLUM07G13790,
OGLUM03G40510, OGLUM04G21320, OGLUM02G28310, OGLUM02G38190, OGLUM06G24010, OGLUM02G10470, OGLUM11G12560, OGLUM04G28880, OGLUM07G04620, OGLUM05G19750, OGLUM03G19250, OGLUM05G21480, OGLUM06G03650, OGLUM07G10850, OGLUM09G05660, OGLUM09G16260, OGLUM01G10310, OGLUM08G00040, OGLUM01G00360, OGLUM10G12870, OGLUM05G14470, OGLUM06G13230, OGLUM10G12970, OGLUM12G20760, OGLUM01G26380,
OGLUM01G43400, OGLUM11G12110, OGLUM09G09700, OGLUM03G20710, OGLUM01G29150, OGLUM08G24240, OGLUM04G27730, OGLUM06G19400, OGLUM09G10010, OGLUM09G19750, OGLUM02G32400, OGLUM03G38120, OGLUM01G49740, OGLUM01G31700, OGLUM08G21730, OGLUM01G05560, OGLUM04G27330, OGLUM11G12180, OGLUM09G14690, OGLUM03G11940, OGLUM08G16950, OGLUM05G06760, OGLUM09G05470, OGLUM02G21880, OGLUM07G03390,
OGLUM06G10420, OGLUM11G06100, OGLUM06G26070, OGLUM08G11570, OGLUM06G03210, OGLUM02G30730, OGLUM04G29300, OGLUM03G34770, OGLUM01G19920, OGLUM07G06340, OGLUM04G01890, OGLUM11G17050, OGLUM05G06990, OGLUM05G18430, OGLUM01G44590, OGLUM04G24360, OGLUM02G21080, OGLUM04G18760, OGLUM01G06560, OGLUM02G00030, OGLUM12G18010, OGLUM11G04990, OGLUM03G29080, OGLUM11G14940, OGLUM05G17280,
OGLUM12G18080, OGLUM01G44520, OGLUM06G28420, OGLUM04G30570, OGLUM03G26040, OGLUM01G42880, OGLUM03G36110, OGLUM04G27130, OGLUM05G04300, OGLUM10G18320, OGLUM01G38780, EPlOGLuG00000002258, OGLUM03G36290, OGLUM06G13170, OGLUM10G12470, OGLUM01G02490, EPlOGLuG00000001072, OGLUM06G10140, OGLUM07G17740, OGLUM01G02120, OGLUM07G09800, OGLUM08G03570, OGLUM04G19920, OGLUM01G05190, OGLUM07G00720,
OGLUM09G13730, OGLUM09G05040, OGLUM04G21140, OGLUM05G11670, OGLUM01G34930, OGLUM09G19170, OGLUM02G21450, OGLUM06G28810, OGLUM02G36090, OGLUM07G17530, OGLUM10G16790, OGLUM02G13210, OGLUM12G17620, OGLUM04G05180, OGLUM09G20270, OGLUM07G06170, OGLUM03G17840, OGLUM11G00310, OGLUM05G27140, OGLUM04G02360, OGLUM07G04300, OGLUM06G28590, OGLUM05G00450, OGLUM05G13150, OGLUM01G29890,
OGLUM12G04940, OGLUM01G25070, OGLUM09G13300, OGLUM04G06790, OGLUM02G02520, OGLUM12G16360, OGLUM07G04080, OGLUM11G16250, OGLUM08G22590, OGLUM03G09940, OGLUM01G43030, OGLUM12G13390, OGLUM05G17110, OGLUM05G13550, OGLUM09G09970, OGLUM06G03090, OGLUM11G03920, OGLUM02G09160, OGLUM01G04850, OGLUM02G05550, OGLUM06G17840, OGLUM03G17620, OGLUM07G14970, OGLUM04G03110, OGLUM12G21070,
OGLUM12G18400, OGLUM01G09120, OGLUM11G18270, OGLUM07G07730, OGLUM01G12890, OGLUM05G03010, OGLUM06G01830, OGLUM05G29070, OGLUM07G20600, OGLUM06G29770, OGLUM01G05710, OGLUM04G20930, OGLUM01G25680, OGLUM06G10950, OGLUM03G01550, OGLUM01G17510, OGLUM01G12650, OGLUM02G19580, OGLUM01G18670, OGLUM06G28000, OGLUM07G02440, OGLUM08G04990, OGLUM11G12370, OGLUM01G11910, EPlOGLuG00000003522,
OGLUM03G31950, OGLUM03G25160, OGLUM10G12450, OGLUM11G11500, OGLUM09G13830, OGLUM01G39810, OGLUM09G02010, OGLUM01G46670, OGLUM04G20810, OGLUM03G02200, OGLUM05G15230, OGLUM07G05130, OGLUM05G11870, OGLUM02G14030, OGLUM04G04780, EPlOGLuG00000000562, OGLUM01G19130, OGLUM08G22630, OGLUM08G08700, OGLUM11G12380, OGLUM02G37150, OGLUM03G10260, OGLUM04G10150, OGLUM01G33060, OGLUM09G20020,
OGLUM02G27370, OGLUM07G26080, OGLUM09G12410, OGLUM11G12980, OGLUM03G36580, OGLUM10G02260, OGLUM03G28660, OGLUM01G34850, OGLUM12G00520, OGLUM06G23730, OGLUM06G11140, OGLUM01G44290, OGLUM08G05350, OGLUM04G00100, OGLUM04G29760, OGLUM07G02980, OGLUM10G00570, OGLUM12G04760, OGLUM12G16140, OGLUM04G22070, OGLUM04G22700, OGLUM05G28470, OGLUM08G17610, OGLUM11G18110, OGLUM01G49730,
OGLUM10G08290, OGLUM04G04240, OGLUM06G19770, OGLUM06G21830, OGLUM10G15980, EPlOGLuG00000003469, OGLUM11G05600, OGLUM10G02200, OGLUM03G13820, OGLUM11G17640, OGLUM10G12190, OGLUM10G14890, OGLUM03G19880, OGLUM12G03640, OGLUM02G34340, OGLUM02G06910, OGLUM03G12030, OGLUM10G09390, OGLUM02G06800, OGLUM01G36190, OGLUM03G02750, OGLUM02G38100, OGLUM07G24210, OGLUM01G06840, OGLUM01G06110,
OGLUM02G09540, OGLUM02G30470, OGLUM07G18130, OGLUM08G06370, OGLUM02G07560, OGLUM09G10780, OGLUM02G16370, OGLUM01G11010, OGLUM05G15050, OGLUM11G03950, OGLUM03G19020, OGLUM01G42660, OGLUM04G23630, OGLUM09G06540, OGLUM04G26400, OGLUM05G20790, OGLUM07G09440, OGLUM07G14220, OGLUM05G08280, OGLUM03G14310, OGLUM02G16870, OGLUM09G07570, OGLUM04G12320, OGLUM12G07580, OGLUM03G24290,
OGLUM03G31940, OGLUM05G22730, OGLUM02G09420, OGLUM03G39840, OGLUM09G10530, OGLUM12G03680, OGLUM12G07610, OGLUM05G25090, OGLUM09G13610, OGLUM03G27960, OGLUM03G41450, OGLUM04G09380, OGLUM02G02500, OGLUM01G13200, OGLUM10G18300, OGLUM03G17150, EPlOGLuG00000002284, OGLUM02G01550, OGLUM06G09410, OGLUM06G07110, OGLUM06G27740, OGLUM08G02260, OGLUM05G28940, OGLUM04G02930, OGLUM03G40500,
OGLUM05G26650, OGLUM02G17680, OGLUM06G11960, OGLUM09G03010, OGLUM11G03330, OGLUM03G08080, OGLUM06G19290, OGLUM06G10450, OGLUM10G18750, OGLUM08G23070, OGLUM03G09550, OGLUM02G08600, OGLUM12G07910, OGLUM01G12850, OGLUM12G01170, OGLUM07G09200, OGLUM11G11480, OGLUM11G13410, OGLUM12G16320, OGLUM10G03270, OGLUM08G13140, OGLUM01G48480, OGLUM01G38850, OGLUM09G01970, OGLUM10G12660,
OGLUM06G02140, OGLUM12G10540, OGLUM11G14360, OGLUM04G05130, OGLUM01G07570, OGLUM09G06780, OGLUM01G39140, OGLUM11G04140, OGLUM07G05040, OGLUM05G27810, OGLUM01G26960, OGLUM03G00390, OGLUM12G09370, OGLUM03G13400, OGLUM01G09300, OGLUM12G11360, OGLUM05G03930, OGLUM08G09720, OGLUM01G39880, OGLUM06G23750, OGLUM08G15800, OGLUM09G05070, OGLUM05G00360, OGLUM03G00360, OGLUM07G04250,
OGLUM01G46130, OGLUM04G03650, OGLUM10G15100, OGLUM01G17390, EPlOGLuG00000000403, OGLUM03G02280, OGLUM03G24960, OGLUM06G21930, OGLUM04G22080, OGLUM09G05530, OGLUM08G19860, OGLUM10G08740, OGLUM01G40980, OGLUM02G39060, OGLUM04G17350, OGLUM01G50200, OGLUM03G04300, OGLUM04G11220, OGLUM01G24920, OGLUM01G04650, OGLUM08G07020, OGLUM07G17150, OGLUM03G29220, OGLUM08G15220, OGLUM02G13240,
OGLUM06G10200, OGLUM07G12010, OGLUM09G18630, OGLUM03G26520, OGLUM04G11910, OGLUM06G10730, OGLUM06G02480, OGLUM10G05390, OGLUM05G19450, OGLUM03G09880, OGLUM12G07680, OGLUM08G02420, OGLUM05G00860, OGLUM02G11420, OGLUM12G16540, OGLUM10G16710, OGLUM05G05250, OGLUM04G16920, OGLUM02G11240, OGLUM09G10680, OGLUM07G20520, OGLUM05G26610, OGLUM07G14170, OGLUM01G03800, OGLUM03G27110,
OGLUM02G35850, OGLUM06G06920, OGLUM04G10130, EPlOGLuG00000002743, OGLUM05G03650, OGLUM07G00900, OGLUM04G22590, OGLUM01G30880, OGLUM02G01790, OGLUM03G32480, OGLUM03G33020, OGLUM05G27080, OGLUM02G00060, OGLUM09G17150, OGLUM05G26190, OGLUM10G02100, OGLUM08G17560, OGLUM02G37170, OGLUM07G26510, OGLUM03G00300, OGLUM01G19180, OGLUM04G19130, OGLUM01G02710, OGLUM03G22690, OGLUM12G16310,
OGLUM02G21160, OGLUM04G02340, EPlOGLuG00000001084, OGLUM07G25240, OGLUM06G19270, OGLUM05G00180, OGLUM02G09530, OGLUM02G26910, OGLUM09G16020, OGLUM07G12190, OGLUM12G12140, OGLUM03G28940, OGLUM10G14450, OGLUM03G13180, OGLUM11G10590, OGLUM09G13860, OGLUM03G11070, OGLUM01G10810, OGLUM04G27410, OGLUM07G24400, OGLUM07G21400, OGLUM04G27170, OGLUM09G19490, OGLUM02G26050, OGLUM02G32920,
OGLUM02G18390, OGLUM06G22460, OGLUM03G05080, OGLUM03G13950, OGLUM05G28350, OGLUM07G07660, OGLUM02G11570, OGLUM01G44020, OGLUM02G12950, OGLUM06G20470, OGLUM12G16560, OGLUM05G10740, OGLUM08G21750, OGLUM03G39000, EPlOGLuG00000002015, OGLUM04G29180, OGLUM03G14930, OGLUM04G00160, OGLUM03G21220, OGLUM02G23810, OGLUM05G02700, OGLUM11G14520, OGLUM01G20860, OGLUM03G02450, OGLUM11G19890,
OGLUM02G23250, OGLUM01G01480, OGLUM11G12350, OGLUM09G20060, OGLUM04G28860, OGLUM09G19050, OGLUM05G05700, OGLUM05G21250, OGLUM07G02760, EPlOGLuG00000000842, OGLUM04G04460, OGLUM02G09430, OGLUM05G14130, OGLUM10G09510, OGLUM01G15610, OGLUM07G09380, EPlOGLuG00000003229, OGLUM05G20510, OGLUM09G01060, OGLUM07G03000, OGLUM09G10980, OGLUM03G22120, OGLUM02G35260, OGLUM07G09920, OGLUM05G24950,
OGLUM08G11100, OGLUM01G19780, EPlOGLuG00000002833, OGLUM01G39890, OGLUM09G11580, OGLUM01G45600, OGLUM09G12170, OGLUM04G16890, OGLUM01G25660, OGLUM02G34120, OGLUM04G30840, OGLUM07G21110, OGLUM10G14980, OGLUM07G07170, OGLUM08G04550, OGLUM10G11670, OGLUM05G09290, OGLUM02G29180, OGLUM09G13690, OGLUM08G21420, OGLUM02G01760, OGLUM11G04980, OGLUM09G10020, OGLUM05G26720, OGLUM07G01810,
OGLUM10G19370, OGLUM07G00020, OGLUM12G21640, OGLUM05G22390, OGLUM03G19850, OGLUM09G07280, OGLUM03G00670, OGLUM03G40220, OGLUM08G25190, OGLUM09G04300, OGLUM06G25620, OGLUM11G10740, OGLUM03G09660, OGLUM08G24990, OGLUM10G16020, OGLUM03G18480, OGLUM08G25510, OGLUM02G16320, OGLUM05G19330, OGLUM06G08290, OGLUM06G05460, OGLUM02G10000, OGLUM01G37920, OGLUM01G03030, OGLUM05G05830,
OGLUM02G30400, OGLUM02G10750, OGLUM06G20360, OGLUM05G29690, OGLUM01G08510, OGLUM05G18470, OGLUM03G09090, OGLUM02G10380, OGLUM01G50170, OGLUM12G02790, OGLUM05G24300, OGLUM09G11110, OGLUM04G25510, OGLUM07G24170, OGLUM09G09350, OGLUM07G19210, OGLUM06G11220, OGLUM05G23370, OGLUM02G11900, OGLUM01G13660, OGLUM09G18360, OGLUM04G08500, OGLUM10G07960, OGLUM08G23500, OGLUM01G23820,
OGLUM08G24930, OGLUM01G39190, OGLUM06G13240, OGLUM03G08740, OGLUM09G17140, OGLUM06G18540, OGLUM06G28380, OGLUM04G14150, OGLUM01G20480, OGLUM07G18780, OGLUM07G08070, OGLUM07G03600, OGLUM05G16450, OGLUM04G26840, OGLUM01G11710, OGLUM01G10460, OGLUM11G07670, EPlOGLuG00000000625, OGLUM05G23030, EPlOGLuG00000001942, OGLUM11G03470, OGLUM01G27200, OGLUM02G37240, OGLUM05G03400, OGLUM02G03050,
OGLUM09G01170
